Glutathione metabolism in unclassified Clostridiales 2 (metagenomic species pangenome msp_1373)
Subsystem of Gut microbiome atlas model msp_1373, a genome-scale metabolic model of unclassified Clostridiales 2 (metagenomic species pangenome msp_1373). It holds 4 reactions.
The model file names no subsystems; reactions are grouped by the subsystem or pathway that their identifiers have in BiGG, VMH, KEGG or MetaCyc, so a group may be only a fragment of its pathway.

- 2 H2O + ATP + 5-Oxoproline => ADP + Phosphate + L-Glutamate + H+ in the cytosol. 5-Oxoproline amidohydrolase (ATP-hydrolysing) (EC 3.5.2.9), no gene assigned.
- H2O + GSH <=> L-Glutamate + Cys-Gly in the cytosol. glutathione hydralase (periplasmic) (EC 2.3.2.2, 3.4.11.4), no gene assigned.
- H2O + Cys-Gly <=> Glycine + L-Cysteine in the cytosol. membrane alanyl aminopeptidase (EC 3.4.11.2, 3.4.11.1, 3.4.11.23, 3.4.13.3), no gene assigned.
- S-Adenosylmethioninamine + Cadaverine => H+ + 5-Methylthioadenosine + Aminopropylcadaverine in the cytosol. S-adenosylmethioninamine:cadaverine 3-aminopropyltransferase (EC 2.5.1.16), no gene assigned.